Fatty acid beta-oxidation in Phenylobacterium hankyongense

Class: Lipid metabolism. Proteins placed by automatic annotation (unreviewed entries).

Member: 3-hydroxyacyl-CoA dehydrogenase (EC 1.1.1.35). Genes: DJ021_04570 (A0A328AZT8)
  a (3S)-3-hydroxyacyl-CoA + NAD(+) = a 3-oxoacyl-CoA + NADH + H(+) [RHEA:22432]
Other members. Genes: DJ021_00525 (A0A328B043)
